# Cysteine and methionine metabolism - Methanococcoides methylutens
KEGG pathway mmet00270
Organism: Methanococcoides methylutens (Prokaryotes > Archaea > Methanobacteriota > Methanococcoides)
The steps and any description are KEGG's general ones. This genome's genes are matched to them by orthology.
Class: Metabolism > Amino acid metabolism

Cysteine and methionine are sulfur-containing amino acids. Cysteine is synthesized from serine through different pathways in different organism groups. In bacteria and plants, cysteine is converted from serine (via acetylserine) by transfer of hydrogen sulfide. In animals, methionine-derived homocysteine is used as sulfur source and its condensation product with serine (cystathionine) is converted to cysteine. Cysteine is metabolized to pyruvate in multiple routes. Methionine is an essential amino acid, which animals cannot synthesize. In bacteria and plants, methionine is synthesized from aspartate. S-Adenosylmethionine (SAM), synthesized from methionine and ATP, is a methyl group donor in many important transfer reactions including DNA methylation for regulation of gene expression. SAM may also be used to regenerate methionine in the methionine salvage pathway.

[Methionine biosynthesis, aspartate => homoserine => methionine (module M00017, partly present)]
1. L-Aspartate => 4-Phospho-L-aspartate. ATP + L-Aspartate <=> ADP + 4-Phospho-L-aspartate (R00480, EC 2.7.2.4). Catalysed by aspartate kinase: MCMEM_0209.
2. 4-Phospho-L-aspartate => L-Aspartate 4-semialdehyde. L-Aspartate 4-semialdehyde + Orthophosphate + NADP+ <=> 4-Phospho-L-aspartate + NADPH + H+ (R02291, EC 1.2.1.11). Catalysed by aspartate-semialdehyde dehydrogenase: MCMEM_0146.
3. L-Aspartate 4-semialdehyde <=> L-Homoserine. L-Homoserine + NAD+ <=> L-Aspartate 4-semialdehyde + NADH + H+ (R01773, EC 1.1.1.3). Catalysed by homoserine dehydrogenase: MCMEM_1589. Alternatively: L-Homoserine + NADP+ <=> L-Aspartate 4-semialdehyde + NADPH + H+ (R01775, EC 1.1.1.3). Catalysed by homoserine dehydrogenase: MCMEM_1589.
4. L-Homoserine <=> O-Succinyl-L-homoserine. Succinyl-CoA + L-Homoserine <=> CoA + O-Succinyl-L-homoserine (R01777, EC 2.3.1.46). Catalysed by homoserine O-acetyltransferase/O-succinyltransferase: MCMEM_0930.
5. O-Succinyl-L-homoserine => L-Cystathionine. Reaction R03260. No gene is listed for this step.
6. From the product of step 3: L-Homoserine => O-Phospho-L-homoserine. Reaction R01771. No gene is listed for this step.
7. O-Phospho-L-homoserine => L-Cystathionine. Reaction R13363. No gene is listed for this step.
8. L-Cystathionine => L-Homocysteine. Reaction R01286. No gene is listed for this step.
9. L-Homocysteine => L-Methionine. 5-Methyltetrahydropteroyltri-L-glutamate + L-Homocysteine <=> Tetrahydropteroyltri-L-glutamate + L-Methionine (R04405, EC 2.1.1.14). Catalysed by 5-methyltetrahydropteroyltriglutamate--homocysteine methyltransferase: MCMEM_0011.

[Further reactions]
  L-Methionine => S-Adenosyl-L-methionine. Orthophosphate + Diphosphate + S-Adenosyl-L-methionine <=> ATP + L-Methionine + H2O (R00177, EC 2.5.1.6). Catalysed by S-adenosylmethionine synthetase: MCMEM_1805.
  S-Methyl-5-thio-D-ribose 1-phosphate <=> S-Methyl-5-thio-D-ribulose 1-phosphate (R04420, EC 5.3.1.23). Catalysed by methylthioribose-1-phosphate isomerase: MCMEM_0315.
  L-Serine <=> O-Acetyl-L-serine. L-Serine + Acetyl-CoA <=> O-Acetyl-L-serine + CoA (R00586, EC 2.3.1.30). Catalysed by serine O-acetyltransferase: MCMEM_2098.
  Methanethiol => L-Methionine. O-Acetyl-L-homoserine + Methanethiol <=> L-Methionine + Acetate (R00651, EC 2.5.1.49). Catalysed by O-acetylhomoserine (thiol)-lyase: MCMEM_0929.
  5'-Methylthioadenosine => 5'-S-Methyl-5'-thioinosine. 5'-Methylthioadenosine + H2O <=> 5'-S-Methyl-5'-thioinosine + Ammonia (R09660, EC 3.5.4.31). Catalysed by 5-methylthioadenosine/S-adenosylhomocysteine deaminase: MCMEM_1650.
  5'-S-Methyl-5'-thioinosine => S-Methyl-5-thio-D-ribose 1-phosphate. 5'-S-Methyl-5'-thioinosine + Orthophosphate <=> Hypoxanthine + S-Methyl-5-thio-D-ribose 1-phosphate (R09668, EC 2.4.2.44). Catalysed by 5'-methylthioinosine phosphorylase: MCMEM_0745.
  L-Aspartate 4-semialdehyde => L-Homocysteine. Hydrogen sulfide + L-Aspartate 4-semialdehyde + 2 Reduced ferredoxin + 2 H+ <=> L-Homocysteine + H2O + 2 Oxidized ferredoxin (R12505, EC 2.8.1.16). Catalysed by L-aspartate semialdehyde sulfurtransferase: MCMEM_0825; L-aspartate semialdehyde sulfurtransferase ferredoxin: MCMEM_0826.
  L-Homocysteine => S-Inosyl-L-homocysteine. S-Inosyl-L-homocysteine + H2O <=> Inosine + L-Homocysteine (R12588, EC 3.13.1.9). Catalysed by S-inosyl-L-homocysteine hydrolase: MCMEM_1649.
  S-Inosyl-L-homocysteine => S-Adenosyl-L-homocysteine. S-Adenosyl-L-homocysteine + H2O <=> S-Inosyl-L-homocysteine + Ammonia (R00193, EC 3.5.4.28). Catalysed by 5-methylthioadenosine/S-adenosylhomocysteine deaminase: MCMEM_1650.
  L-Homoserine => O-Acetyl-L-homoserine. Acetyl-CoA + L-Homoserine <=> CoA + O-Acetyl-L-homoserine (R01776, EC 2.3.1.31). Catalysed by homoserine O-acetyltransferase/O-succinyltransferase: MCMEM_0930.
  O-Acetyl-L-homoserine => L-Homocysteine. O-Acetyl-L-homoserine + Hydrogen sulfide <=> L-Homocysteine + Acetate (R01287, EC 2.5.1.49). Catalysed by O-acetylhomoserine (thiol)-lyase: MCMEM_0929.
  O-Acetyl-L-homoserine => L-Homocysteine. O-Acetyl-L-homoserine + Thiosulfate + Thioredoxin + H+ <=> L-Homocysteine + Sulfite + Thioredoxin disulfide + Acetate (R02026). Catalysed by O-acetylhomoserine (thiol)-lyase: MCMEM_0929.
  2-Oxobutanoate <=> (S)-2-Aminobutanoate. (S)-2-Aminobutanoate + 2-Oxoglutarate <=> 2-Oxobutanoate + L-Glutamate (R10991, EC 2.6.1.42). Catalysed by branched-chain amino acid aminotransferase: MCMEM_2056.
  3-Sulfino-L-alanine => 3-Sulfinylpyruvate. 3-Sulfino-L-alanine + 2-Oxoglutarate <=> 3-Sulfinylpyruvate + L-Glutamate (R02619, EC 2.6.1.1). Catalysed by aspartate aminotransferase: MCMEM_0117, MCMEM_0909.
  L-Cysteine <=> Mercaptopyruvate. L-Cysteine + 2-Oxoglutarate <=> Mercaptopyruvate + Glutamate (R00896, EC 2.6.1.1). Catalysed by aspartate aminotransferase: MCMEM_0117, MCMEM_0909.
  L-Cysteate <=> 3-Sulfopyruvate. L-Cysteate + 2-Oxoglutarate <=> 3-Sulfopyruvate + L-Glutamate (R02433, EC 2.6.1.1). Catalysed by aspartate aminotransferase: MCMEM_0117, MCMEM_0909.
  3-Phosphonooxypyruvate <=> 3-Phospho-D-glycerate. 3-Phospho-D-glycerate + NAD+ <=> 3-Phosphonooxypyruvate + NADH + H+ (R01513, EC 1.1.1.95). Catalysed by D-3-phosphoglycerate dehydrogenase / 2-oxoglutarate reductase: MCMEM_0531.
  (2R)-3-Sulfolactate <=> 3-Sulfopyruvate. (2R)-3-Sulfolactate + NAD+ <=> 3-Sulfopyruvate + NADH + H+ (R07136, EC 1.1.1.37). Catalysed by malate dehydrogenase: MCMEM_1393.

[Compounds on the reference map, across all species]
S-Adenosyl-L-methionine; S-Adenosyl-L-homocysteine; Pyruvate; L-Alanine; L-Aspartate; Glutathione; Sulfate; L-Serine; L-Methionine; Sulfite; L-Cysteine; 2-Oxobutanoate; L-Homocysteine; 5'-Methylthioadenosine; 3-Phospho-D-glycerate; L-Homoserine; Hydrogen sulfide; Methanethiol; L-Aspartate 4-semialdehyde; L-Cystine; L-Cysteate; 3-Sulfino-L-alanine; D-Cysteine; Mercaptopyruvate; O-Acetyl-L-serine; O-Phospho-L-serine; O-Acetyl-L-homoserine; O-Phospho-L-homoserine; O-Succinyl-L-homoserine; S-Adenosylmethioninamine; 4-Methylthio-2-oxobutanoic acid; 1-Aminocyclopropane-1-carboxylate; L-Homocystine; Thiocysteine; Dehydroalanine; L-Cystathionine; (S)-2-Aminobutanoate; L-Methionine S-oxide; 4-Phospho-L-aspartate; 5-Methylthio-D-ribose; N-Formylmethionine; 3-Phosphonooxypyruvate; S-Inosyl-L-homocysteine; S-Ribosyl-L-homocysteine; S-Methyl-5-thio-D-ribose 1-phosphate; S-Methyl-5-thio-D-ribulose 1-phosphate; Nicotianamine; Aminoacyl-L-methionine; S-Glutathionyl-L-cysteine; 3-Sulfinylpyruvate; 3-Sulfopyruvate; 3-Mercaptolactate; S-Sulfo-L-cysteine; Ethylene; 3-(Methylthio)propanoate; Sulfur dioxide; 1-Deoxy-D-xylulose 5-phosphate; HSO3-; (S)-3-Sulfolactate; (2R)-3-Sulfolactate; 1,2-Dihydroxy-5-(methylthio)pent-1-en-3-one; 2,3-Diketo-5-methylthiopentyl-1-phosphate; 2-Hydroxy-3-keto-5-methylthiopentenyl-1-phosphate; N-Acyl-L-homoserine lactone; 5'-S-Methyl-5'-thioinosine; gamma-L-Glutamyl-L-2-aminobutyrate; Ophthalmate; S-Methyl-1-thio-D-xylulose 5-phosphate

[Related pathways]
  Glycolysis / Gluconeogenesis; Alanine, aspartate and glutamate metabolism; Glycine, serine and threonine metabolism; Valine, leucine and isoleucine biosynthesis; Taurine and hypotaurine metabolism; Glutathione metabolism; Pyruvate metabolism; Propanoate metabolism; Pantothenate and CoA biosynthesis; Terpenoid backbone biosynthesis; Sulfur metabolism
